Methane metabolism in Methyloversatilis universalis EHg5
Subsystem of AGORA2 Methyloversatilis universalis EHg5, a genome-scale metabolic model of Methyloversatilis universalis EHg5, version 2.01. It holds 6 reactions and 14 genes.
Reactions are grouped by the subsystem they have in other AGORA2 strains.

1. 5-formyltransferase (5FMFURT), EC 2.3.1.101
   Formylmethanofuran + 5,6,7,8-tetrahydromethanopterin + proton ⇌ N(5)-formyl-5,6,7,8-tetrahydromethanopterin + Methanofuran  (cytoplasm)
   Genes: WP_018229556.1 or METUNV2_RS0111140

2. 5,10-Methenyltetrahydromethanopterin 10-hydrolase (decyclizing) (MTTH4MPTH), EC 3.5.4.27
   Water + 5,10-Methenyl-5,6,7,8-tetrahydromethanopterin ⇌ N(5)-formyl-5,6,7,8-tetrahydromethanopterin + proton  (cytoplasm)
   Genes: METUNV2_RS0111170

3. Formylmethanofuran:(NAD) oxidoreductase (FMFUROr), EC 1.2.99.5
   Formylmethanofuran + Water + Nicotinamide adenine dinucleotide ⇌ Carbon dioxide + Methanofuran + Nicotinamide adenine dinucleotide - reduced  (cytoplasm)
   Genes: METUNV2_RS0111150 and (WP_018229557.1 or METUNV2_RS0111145) and unknown gene and (METUNV2_RS0111135 or WP_018229555.1)

4. alpha,beta-Dihydroxyethyl-TPP:formaldehyde glycolaldehydetransferase (FALDGAT)
   alpha,beta-Dihydroxyethyl-ThDP + formaldehyde ⇌ glycerone + proton + Thiamine diphosphate  (cytoplasm)
   Genes: WP_018230158.1

5. D-Xylulose-5-phosphate:formaldehyde glycolaldehydetransferase (X5PGAT)
   formaldehyde + D-xylulose 5-phosphate(2-) ⇌ glycerone + Glyceraldehyde 3-phosphate  (cytoplasm)
   Genes: WP_018230158.1

6. 5,10-Methylenetetrahydromethanopterin:coenzyme-F420 oxidoreductase (MCOX), EC 1.5.98.1
   Coenzyme F420 + proton + 5,10-Methylenetetrahydromethanopterin ⇌ Reduced coenzyme F420 + 5,10-Methenyl-5,6,7,8-tetrahydromethanopterin  (cytoplasm)
   Genes: METUNV2_RS0111160 or WP_018229560.1 or WP_018229807.1 or METUNV2_RS0107080 or METUNV2_RS0112455 or WP_018229807.1 or WP_018229560.1 or METUNV2_RS0111160 or METUNV2_RS0107080 or METUNV2_RS0112455

Genes: WP_018229556.1, METUNV2_RS0111140, WP_018230158.1, METUNV2_RS0111150, WP_018229557.1, METUNV2_RS0111145, METUNV2_RS0111135, WP_018229555.1, METUNV2_RS0111160, WP_018229560.1, WP_018229807.1, METUNV2_RS0107080, METUNV2_RS0112455, METUNV2_RS0111170